Ubiquinone biosynthesis in Thiopseudomonas denitrificans

Class: Cofactor biosynthesis. Proteins placed by automatic annotation (unreviewed entries).

Member: chorismate lyase (EC 4.1.3.40). Genes: ubiC (DFQ45_10987, A0A4V3D4S4)
  chorismate = 4-hydroxybenzoate + pyruvate [RHEA:16505]
Member: 4-hydroxybenzoate polyprenyltransferase (EC 2.5.1.39). Genes: ubiA (DFQ45_10986, A0A4R6TV74)
  all-trans-octaprenyl diphosphate + 4-hydroxybenzoate = 4-hydroxy-3-(all-trans-octaprenyl)benzoate + diphosphate [RHEA:27782]
Member: 2-methoxy-6-polyprenyl-1,4-benzoquinol methylase (EC 2.1.1.201); demethylmenaquinone methyltransferase (EC 2.1.1.163). Genes: ubiE (DFQ45_11615, A0A4R6TYM9)
  a 2-methoxy-6-(all-trans-polyprenyl)benzene-1,4-diol + S-adenosyl-L-methionine = a 5-methoxy-2-methyl-3-(all-trans-polyprenyl)benzene-1,4-diol + S-adenosyl-L-homocysteine + H(+) [RHEA:28286]
  a 2-demethylmenaquinol + S-adenosyl-L-methionine = a menaquinol + S-adenosyl-L-homocysteine + H(+) [RHEA:42640]
Member: 4-hydroxy-3-polyprenylbenzoate decarboxylase (EC 4.1.1.98). Genes: ubiD (DFQ45_10848, A0A4R6TU74)
  a 4-hydroxy-3-(all-trans-polyprenyl)benzoate + H(+) = a 2-(all-trans-polyprenyl)phenol + CO2 [RHEA:41680]
Member: 3-demethylubiquinol 3-O-methyltransferase (EC 2.1.1.64); 2-polyprenyl-6-hydroxyphenol methylase (EC 2.1.1.222). Genes: ubiG (DFQ45_10196, A0A4R6UA66)
  a 3-demethylubiquinol + S-adenosyl-L-methionine = a ubiquinol + S-adenosyl-L-homocysteine + H(+) [RHEA:44380]
  a 3-(all-trans-polyprenyl)benzene-1,2-diol + S-adenosyl-L-methionine = a 2-methoxy-6-(all-trans-polyprenyl)phenol + S-adenosyl-L-homocysteine + H(+) [RHEA:31411]
Member: 3-demethoxyubiquinol 3-hydroxylase (EC 1.14.99.60). Genes: coq7 (DFQ45_11828, A0A4R6TUB4)
  a 5-methoxy-2-methyl-3-(all-trans-polyprenyl)benzene-1,4-diol + AH2 + O2 = a 3-demethylubiquinol + A + H2O [RHEA:50908]
Other members. Genes: ubiB (DFQ45_11613, A0A4R6TTM2), ubiJ (DFQ45_11614, A0A4R6TUJ2), ubiK (DFQ45_10992, A0A4R6TWI3), DFQ45_10618 (A0A4R6TY88), DFQ45_10619 (A0A4R6TZK1), ubiV (DFQ45_101345, A0A4R6U1J5), ubiT (DFQ45_101346, A0A4R6U2K7), ubiU (DFQ45_101344, A0A4R6U6A8)
